LOC101495099 targets
Cicer arietinum, PlantRegMap

Product: bZIP transcription factor 50
Method: promoter scan with the factor's binding motif, no further support

Genes with the motif in their promoter (240):
LOC101505206, LOC101515355, LOC105851349, LOC101515078, LOC101514630, LOC101506594, LOC101496085, LOC101489532, LOC101506573, LOC101499264, LOC101512384, LOC101502967, LOC101508227, LOC101503255, UGT89F1, LOC105851618, LOC101507119, LOC101505721, LOC101510932, LOC101495232, LOC101501075, LOC101507608, LOC101514901, LOC101514412, LOC101496266,
LOC105851706, LOC101493978, LOC101507751, LOC101488936, LOC101506622, LOC101506983, LOC101506169, LOC101503875, LOC101507583, LOC101500780, LOC105851420, LOC101510082, LOC101514576, LOC101508629, LOC101492707, LOC101505363, LOC105852317, LOC101488949, LOC101507043, LOC101498346, LOC101509688, LOC101510748, LOC101505092, LOC101495626, LOC101500168,
LOC101492670, LOC105852499, LOC101508382, LOC105852816, LOC101502038, LOC101513719, LOC101494104, LOC101496337, LOC101507319, LOC101496205, LOC101490954, LOC101497101, LOC101509555, LOC101508842, LOC101491973, LOC105851546, LOC101513627, LOC101500739, LOC101504710, LOC101498214, LOC101499474, LOC101512146, LOC101498660, LOC101499815, LOC101494105,
LOC101497050, LOC101495950, LOC101513086, LOC101490047, LOC101510034, LOC101492040, LOC105852291, LOC101512944, LOC101498147, LOC105851245, LOC101492397, LOC101508115, LOC105852735, LOC101492993, LOC105851587, LOC101498914, LOC101499271, LOC101501985, LOC101498211, LOC101494786, LOC101502821, LOC101511498, LOC101506246, LOC101503378, LOC101507074,
LOC101514058, LOC101513461, LOC105851476, LOC101513553, LOC101489088, LOC101492647, LOC101497640, LOC101502117, LOC101500380, LOC101496192, LOC101489721, LOC101491028, LOC101495224, LOC101503178, AP2, LOC101492753, LOC101489662, LOC101498870, LOC101498798, LOC101502350, LOC101513842, LOC101505934, LOC101489249, LOC101508861, LOC101491368,
LOC105852100, LOC101504313, LOC101510320, LOC101499415, LOC101500690, LOC101494785, LOC105853069, LOC101496499, LOC101500414, LOC101511373, LOC105852926, LOC101512741, LOC101509182, LOC101493282, LOC101506222, LOC101500629, LOC101506873, LOC101509818, UGT71S1, LOC105852760, LOC101506811, LOC101495312, LOC101507366, LOC101491230, LOC101490722,
LOC101508657, LOC101509403, LOC101504681, LOC101488554, LOC101495598, TRNAT-UGU, LOC101509577, LOC101498476, LOC101514153, LOC101500370, LOC101510413, LOC101494781, LOC101493209, LOC101502315, LOC101503034, LOC101501336, LOC101500993, LOC101491072, LOC101491222, LOC101501210, LOC101491287, LOC101508208, LOC101496486, LOC101498918, LOC101512677,
LOC101502665, LOC101514710, LOC101505665, LOC101495964, LOC101497706, LOC101513455, LOC105851690, LOC101515011, LOC101514656, LOC101488790, LOC101497180, LOC101491051, LOC105853048, LOC101500302, LOC101508175, LOC101501922, LOC101506263, LOC101489172, LOC105853056, LOC101497260, LOC101515486, LOC101504065, LOC101495825, LOC101512556, LOC101491543,
LOC105852777, TRNAM-CAU, LOC101495107, LOC101505941, LOC101488300, LOC101498319, LOC101505989, LOC101513783, LOC101499559, LOC101503381, LOC101502026, LOC101498491, LOC105852464, LOC101489683, LOC105852348, LOC101501436, LOC101505879, LOC101492318, LOC101488450, LOC101501720, LOC101492498, TRNAR-ACG, LOC101504982, LOC105851711, LOC101498944,
LOC101514577, LOC101502646, LOC101491414, LOC101506438, LOC101512467, LOC101503237, LOC101506394, LOC101494222, UGT85H7, LOC101508554, LOC101498231, LOC101489445, LOC101508566, LOC101511222, LOC105851581
